MapMan bin: RNA biosynthesis > organelle machinery > RNA polymerase activities > plastid-encoded RNA polymerase (PEP) complex > regulatory co-factor components > component TAC7
Species: Hordeum vulgare
Database: MapMan bin assignment (PLAZA 5.0)
Identifier: 15.6.1.2.3.2
Parent bin: RNA biosynthesis > organelle machinery > RNA polymerase activities > plastid-encoded RNA polymerase (PEP) complex > regulatory co-factor components

Genes assigned to this bin (1):
- Horvu_MOREX_3H01G394600
